Biosynthesis of various plant secondary metabolites - Bacteriovorax sp. As-1
KEGG pathway bavx00999
Organism: Bacteriovorax sp. As-1
Derived from the reference map by orthology, which does not show that the pathway is active here.
Only part of this genome's gene assignments is listed here.
Class: Metabolism > Biosynthesis of other secondary metabolites

[Reactions]
L-Methionine => S-Adenosyl-L-methionine. Orthophosphate + Diphosphate + S-Adenosyl-L-methionine <=> ATP + L-Methionine + H2O (R00177, EC 2.5.1.6). Catalysed by S-adenosylmethionine synthetase: metK (ACN20O_10575).
